A KEGG organism pathway
Organism: Kovacikia minuta (Prokaryotes > Bacteria > Cyanobacteriota > Kovacikia)
Projected from a reference pathway through KEGG orthologs, so not all of it need apply to this organism.

## Reaction sequence 1
Step 1: Pyruvate => (S)-2-Acetolactate. (S)-2-Acetolactate + CO2 <=> 2 Pyruvate (R00226, EC 2.2.1.6). Catalysed by acetolactate synthase I/II/III large subunit: K9N68_08150, ilvB (K9N68_14655); acetolactate synthase I/III small subunit: ilvN (K9N68_27440).
Step 2: (S)-2-Acetolactate <=> 3-Hydroxy-3-methyl-2-oxobutanoic acid (R05071, EC 1.1.1.86). Catalysed by ketol-acid reductoisomerase: ilvC (K9N68_30280).
Step 3: 3-Hydroxy-3-methyl-2-oxobutanoic acid <=> (R)-2,3-Dihydroxy-3-methylbutanoate. (R)-2,3-Dihydroxy-3-methylbutanoate + NADP+ <=> 3-Hydroxy-3-methyl-2-oxobutanoic acid + NADPH + H+ (R04440, EC 1.1.1.86). Catalysed by ketol-acid reductoisomerase: ilvC.
* Alternative to steps 2-3: (S)-2-Acetolactate => (R)-2,3-Dihydroxy-3-methylbutanoate. (R)-2,3-Dihydroxy-3-methylbutanoate + NADP+ <=> (S)-2-Acetolactate + NADPH + H+ (R04439, EC 1.1.1.86). Catalysed by ketol-acid reductoisomerase: ilvC.
Step 4: (R)-2,3-Dihydroxy-3-methylbutanoate => 3-Methyl-2-oxobutanoic acid. (R)-2,3-Dihydroxy-3-methylbutanoate <=> 3-Methyl-2-oxobutanoic acid + H2O (R04441, EC 4.2.1.9). Catalysed by dihydroxy-acid dehydratase: ilvD (K9N68_15295), ilvD (K9N68_37035).
Step 5: 3-Methyl-2-oxobutanoic acid => L-Valine. L-Valine + 2-Oxoglutarate <=> 3-Methyl-2-oxobutanoic acid + L-Glutamate (R01214, EC 2.6.1.42). Catalysed by branched-chain amino acid aminotransferase: K9N68_09550.
Step 6: New starting compound: 2-Oxobutanoate => (S)-2-Aceto-2-hydroxybutanoate. Pyruvate + 2-Oxobutanoate <=> (S)-2-Aceto-2-hydroxybutanoate + CO2 (R08648, EC 2.2.1.6). Catalysed by acetolactate synthase I/II/III large subunit: K9N68_08150, ilvB; acetolactate synthase I/III small subunit: ilvN.
Step 7: (S)-2-Aceto-2-hydroxybutanoate <=> (R)-3-Hydroxy-3-methyl-2-oxopentanoate (R05069, EC 1.1.1.86). Catalysed by ketol-acid reductoisomerase: ilvC.
Step 8: (R)-3-Hydroxy-3-methyl-2-oxopentanoate <=> (R)-2,3-Dihydroxy-3-methylpentanoate. (R)-2,3-Dihydroxy-3-methylpentanoate + NADP+ <=> (R)-3-Hydroxy-3-methyl-2-oxopentanoate + NADPH + H+ (R05068, EC 1.1.1.86). Catalysed by ketol-acid reductoisomerase: ilvC.
Step 9: (R)-2,3-Dihydroxy-3-methylpentanoate => (S)-3-Methyl-2-oxopentanoic acid. (R)-2,3-Dihydroxy-3-methylpentanoate <=> (S)-3-Methyl-2-oxopentanoic acid + H2O (R05070, EC 4.2.1.9). Catalysed by dihydroxy-acid dehydratase: ilvD.
Step 10: (S)-3-Methyl-2-oxopentanoic acid => L-Isoleucine. L-Isoleucine + 2-Oxoglutarate <=> (S)-3-Methyl-2-oxopentanoic acid + L-Glutamate (R02199, EC 2.6.1.42). Catalysed by branched-chain amino acid aminotransferase: K9N68_09550.

## Reaction sequence 2
Step 1: 3-Methyl-2-oxobutanoic acid + Acetyl-CoA => alpha-Isopropylmalate. alpha-Isopropylmalate + CoA <=> Acetyl-CoA + 3-Methyl-2-oxobutanoic acid + H2O (R01213, EC 2.3.3.13). Catalysed by 2-isopropylmalate synthase: K9N68_27200, cimA (K9N68_31970).
Step 2: alpha-Isopropylmalate <=> (2R,3S)-3-Isopropylmalate. alpha-Isopropylmalate <=> 2-Isopropylmaleate + H2O (R03968, EC 4.2.1.33). Catalysed by 3-isopropylmalate/(R)-2-methylmalate dehydratase large subunit: leuC (K9N68_28115); 3-isopropylmalate/(R)-2-methylmalate dehydratase small subunit: leuD (K9N68_14145). Then: (2R,3S)-3-Isopropylmalate <=> 2-Isopropylmaleate + H2O (R04001, EC 4.2.1.33). Catalysed by 3-isopropylmalate/(R)-2-methylmalate dehydratase large subunit: leuC; 3-isopropylmalate/(R)-2-methylmalate dehydratase small subunit: leuD.
Step 3: (2R,3S)-3-Isopropylmalate => 4-Methyl-2-oxopentanoate. (2R,3S)-3-Isopropylmalate + NAD+ <=> (2S)-2-Isopropyl-3-oxosuccinate + NADH + H+ (R04426, EC 1.1.1.85). Catalysed by 3-isopropylmalate dehydrogenase: leuB (K9N68_16955). Then: 4-Methyl-2-oxopentanoate + CO2 <=> (2S)-2-Isopropyl-3-oxosuccinate (R01652). Non-enzymatic.

## Reaction sequence 3 (genes listed for only part of it)
Step 1: Pyruvate => (R)-2-Methylmalate. Reaction R07399. No gene is listed for this step.
Step 2: (R)-2-Methylmalate => 2-Methylmaleate. (R)-2-Methylmalate <=> 2-Methylmaleate + H2O (R03896, EC 4.2.1.35). Catalysed by 3-isopropylmalate/(R)-2-methylmalate dehydratase large subunit: leuC; 3-isopropylmalate/(R)-2-methylmalate dehydratase small subunit: leuD.
Step 3: 2-Methylmaleate => D-erythro-3-Methylmalate. 2-Methylmaleate + H2O <=> D-erythro-3-Methylmalate (R03898, EC 4.2.1.35). Catalysed by 3-isopropylmalate/(R)-2-methylmalate dehydratase large subunit: leuC; 3-isopropylmalate/(R)-2-methylmalate dehydratase small subunit: leuD.
Step 4: D-erythro-3-Methylmalate => 2-Oxobutanoate. 2-Oxobutanoate + CO2 + NADH + H+ <=> D-erythro-3-Methylmalate + NAD+ (R00994, EC 1.1.1.85). Catalysed by 3-isopropylmalate dehydrogenase: leuB.

## Further reactions
* L-Threonine => 2-Oxobutanoate. L-Threonine <=> 2-Oxobutanoate + Ammonia (R00996, EC 4.3.1.19). Catalysed by threonine dehydratase: ilvA (K9N68_32175).
* 3-Methyl-2-oxobutanoic acid <=> L-Valine. L-Valine + Pyruvate <=> 3-Methyl-2-oxobutanoic acid + L-Alanine (R01215, EC 2.6.1.66). Catalysed by valine--pyruvate aminotransferase: K9N68_09480.
* L-Leucine <=> 4-Methyl-2-oxopentanoate. L-Leucine + 2-Oxoglutarate <=> 4-Methyl-2-oxopentanoate + L-Glutamate (R01090, EC 2.6.1.42). Catalysed by branched-chain amino acid aminotransferase: K9N68_09550.

The pathway described above: Valine, leucine and isoleucine biosynthesis - Kovacikia minuta
KEGG pathway kov00290
Class: Metabolism > Amino acid metabolism

## Modules complete in this genome
* Valine/isoleucine biosynthesis, pyruvate => valine / 2-oxobutanoate => isoleucine (M00019)
* Isoleucine biosynthesis, threonine => 2-oxobutanoate => isoleucine (M00570)
* Leucine biosynthesis, 2-oxoisovalerate => 2-oxoisocaproate (M00432)
